2796361.3 (emmamglass/ProbioticsAndWomensHealth): Riboflavin metabolism
Organism: Kingella bonacorsii
10 reactions and 10 genes.
The model file names no subsystems; reactions are grouped by the subsystem or pathway that their identifiers have in BiGG, VMH, KEGG or MetaCyc, so a group may be only a fragment of its pathway.
Identifiers like koa:H3L93_10000 are KEGG genes, often of other species, which seem to stand in for this genome's matching genes.

1. GTP 7,8-8,9-dihydrolase (diphosphate-forming), EC 3.5.4.25
   GTP + 3 H2O → 2,5-Diamino-6-(5'-phosphoribosylamino)-4-pyrimidineone + PPi + Formate + 3 H+  (cytosol)
   Genes: koa:H3L93_10000 or vhr:AL538_28510 or koa:H3L93_01180

2. 2,5-Diamino-6-hydroxy-4-(5-phosphoribosylamino)-pyrimidine 2-aminohydrolase, EC 3.5.4.26
   H2O + H+ + 2,5-Diamino-6-(5'-phosphoribosylamino)-4-pyrimidineone → 5-Amino-6--5-phosphoribosylaminouracil + NH3  (cytosol)
   Genes: koa:H3L93_10550

3. 5-Amino-6-(5-Phosphoribitylamino)Uracil:Nadp+ 1'-Oxidoreductase, EC 1.1.1.193
   5-Amino-6--5-phosphoribitylaminouracil + NADP ⇌ NADPH + H+ + 5-Amino-6--5-phosphoribosylaminouracil  (cytosol)
   Genes: koa:H3L93_10550

4. 5-amino-6-(5-phosphoribitylamino)uracil phosphatase, EC 3.1.3.-, 3.1.3.104
   H2O + 5-Amino-6--5-phosphoribitylaminouracil → 4--1-D-Ribitylamino-5-aminouracil + Phosphate  (cytosol)
   Genes: ptl:AOT13_15145

5. 5-amino-6-(D-ribitylamino)uracil butanedionetransferase, EC 2.5.1.78
   4--1-D-Ribitylamino-5-aminouracil + 3-4-dihydroxy-2-butanone4-phosphate → 6-7-Dimethyl-8--1-D-ribityllumazine + 2 H2O + Phosphate + H+  (cytosol)
   Genes: koa:H3L93_05080

6. 6,7-Dimethyl-8-(1-D-ribityl)lumazine:6,7-dimethyl-8-(1-D-ribityl), EC 2.5.1.9
   H+ + 2 6-7-Dimethyl-8--1-D-ribityllumazine → Riboflavin + 4--1-D-Ribitylamino-5-aminouracil  (cytosol)
   Genes: koa:H3L93_07550

7. ATP:riboflavin 5'-phosphotransferase, EC 2.7.1.26
   Riboflavin + ATP ⇌ ADP + FMN  (cytosol)
   Genes: koa:H3L93_09355 or sbr:SY1_23010

8. ATP:FMN adenylyltransferase, EC 2.7.7.2
   ATP + FMN → PPi + FAD  (cytosol)
   Genes: koa:H3L93_09355 or sbr:SY1_23010

9. Fmn Hydrolase, EC 3.1.3.-, 3.1.3.102, 3.1.3.2
   H2O + FMN → Phosphate + H+ + Riboflavin  (cytosol)
   Genes: koa:H3L93_11235

10. 3,4-Dihydroxy-2-butanone 4-phosphate synthase, EC 4.1.99.12
   D-Ribulose5-phosphate → 3-4-dihydroxy-2-butanone4-phosphate + Formate + H+  (cytosol)
   Genes: koa:H3L93_01180